One subsystem of 2518605.3 (emmamglass/ProbioticsAndWomensHealth), a genome-scale metabolic model of Segatella hominis: 6 reactions and 9 genes.
The model file names no subsystems; reactions are grouped by the subsystem or pathway that their identifiers have in BiGG, VMH, KEGG or MetaCyc, so a group may be only a fragment of its pathway.
Gene identifiers with a prefix, such as pdt:Prede_0674, appear to be sequence matches in KEGG and can belong to other species.

1. Phenylalanine Transaminase, EC 2.6.1.1, 2.6.1.5, 2.6.1.57
   L-Glutamate + Phenylpyruvate ⇌ 2-Oxoglutarate + L-Phenylalanine  (cytosol)
   Genes: pdt:Prede_0674 or mdv:C5Q96_00430 or pru:PRU_1914 or pru:PRU_1300 or acel:acsn021_38330

2. 2-phenylacetamide amidohydrolase, EC 3.5.1.4
   2-Phenylacetamide + H2O + H+ ⇌ NH3 + PACT  (cytosol)
   Genes: lagg:B0E33_10030

3. Phenylacetate-Coa Ligase, EC 6.2.1.30
   PACT + ATP + CoA → Phenylacetyl-CoA + PPi + AMP + 2 H+  (cytosol)
   Genes: dba:Dbac_1405

4. 3-oxo-5,6-dehydrosuberyl-CoA thiolase, EC 2.3.1.16
   (5Z)-7-carboxy-3-oxohept-5-enoyl-CoA + CoA ⇌ 5-Carboxy-2-pentenoyl-CoA + Acetyl-CoA  (cytosol)
   Genes: aalg:AREALGSMS7_02917

5. 2-(1,2-Epoxy-1,2-Dihydrophenyl)Acetyl-Coa Isomerase, EC 5.3.3.18
   2-Oxepin-2(3H)-ylideneacetyl-CoA → 2-(1,2-Epoxy-1,2-dihydrophenyl)acetyl-CoA  (cytosol)
   Genes: aalg:AREALGSMS7_02917

6. Caffeoyl-CoA O-methyltransferase, EC 2.1.1.104
   Caffeoyl-CoA + S-Adenosyl-L-methionine ⇌ Feruloyl-CoA + S-Adenosyl-homocysteine + H+  (cytosol)
   Genes: pit:PIN17_A0739

Subsystem: Phenylalanine metabolism